Hexose metabolism in Mycobacterium florentinum

Class: Carbohydrate metabolism. Proteins placed by automatic annotation (unreviewed entries).

Member: aldose 1-epimerase (EC 5.1.3.3). Genes: AWC05_04750 (A0A1X1TU45)
  alpha-D-glucose = beta-D-glucose [RHEA:10264]
